Betaine biosynthesis via choline pathway in Aquimixticola soesokkakensis

Class: Amine and polyamine biosynthesis. Proteins placed by automatic annotation (unreviewed entries).

Sub-pathway: betaine aldehyde from choline (cytochrome c reductase route)
Step 1 of 1: choline dehydrogenase (EC 1.1.99.1). Genes: betA_2 (AQS8620_02450, A0A1Y5T571)
  choline + A = betaine aldehyde + AH2 [RHEA:17433]
